Fatty Acid Metabolism in Acinetobacter schindleri ACE
Subsystem of EMBL GEMs Acinetobacter schindleri ACE, a genome-scale metabolic model of Acinetobacter schindleri ACE. It holds 3 reactions and 2 genes.
The model file names no subsystems; reactions are grouped by the subsystem or pathway that their identifiers have in BiGG, VMH, KEGG or MetaCyc, so a group may be only a fragment of its pathway.

- H+ + NADPH + O2 + Palmitoyl-CoA (n-C16:0CoA) -> 2 H2O + Hexadecenoyl-CoA (n-C16:1CoA) + NADP+ in the cytosol. Palmitoyl CoA desaturase  n C160CoA   n C161CoA (EC 1.14.19.1), encoded by WP_004816108.1 or WP_076753389.1.
- H+ + NADPH + O2 + Stearoyl-CoA (n-C18:0CoA) -> 2 H2O + NADP+ + Octadecenoyl-CoA (n-C18:1CoA) in the cytosol. Stearoyl CoA desaturase  n C180CoA   n C181CoA (EC 1.14.19.1), encoded by WP_004816108.1.
- H2O + Phosphatidyl 1D myo inositol -> 1,2-Diacyl-sn-glycerol (dihexadecanoyl, n-C16:0) + H+ + 1D-myo-Inositol 1-phosphate in the cytosol. PLCD, no gene assigned.

Genes: WP_004816108.1, WP_076753389.1